Pathway: Glutathione metabolism - Sulfurisphaera tokodaii
KEGG pathway sto00480
Organism: Sulfurisphaera tokodaii (Prokaryotes > Archaea > Thermoproteota > Sulfurisphaera)
Derived from the reference map by orthology, which does not show that the pathway is active here.
Class: Metabolism > Metabolism of other amino acids

[Reactions]
Glutathione => Cys-Gly + L-Glutamate. Glutathione + H2O <=> Cys-Gly + L-Glutamate (R00494, EC 3.4.19.13). Catalysed by gamma-glutamyltranspeptidase / glutathione hydrolase: STK_23550.
Glutathione + L-Amino acid => (5-L-Glutamyl)-L-amino acid + Cys-Gly. Glutathione + L-Amino acid <=> Cys-Gly + (5-L-Glutamyl)-L-amino acid (R01262, EC 2.3.2.2). Catalysed by gamma-glutamyltranspeptidase / glutathione hydrolase: STK_23550.
R-S-Glutathione => R-S-Cysteinylglycine + L-Glutamate. R-S-Glutathione + H2O <=> R-S-Cysteinylglycine + L-Glutamate (R03916, EC 2.3.2.2). Catalysed by gamma-glutamyltranspeptidase / glutathione hydrolase: STK_23550.
NADP+ => NADPH. Isocitrate + NADP+ <=> 2-Oxoglutarate + CO2 + NADPH + H+ (R00267, EC 1.1.1.42). Catalysed by isocitrate dehydrogenase: idh (STK_21660).
Putrescine => Spermidine. S-Adenosylmethioninamine + Putrescine <=> 5'-Methylthioadenosine + Spermidine (R01920, EC 2.5.1.16). Catalysed by spermidine synthase: speE (STK_03460).
Cadaverine => Aminopropylcadaverine. S-Adenosylmethioninamine + Cadaverine <=> 5'-Methylthioadenosine + Aminopropylcadaverine (R08359, EC 2.5.1.16). Catalysed by spermidine synthase: speE.
